# LOC107405089 targets (part 1 of 4)

Organism: Ziziphus jujuba
Source: PlantRegMap
Method: promoter scan with the factor's binding motif, no further support

Genes with the motif in their promoter (7134):
LOC107427138, LOC107426373, LOC107433609, LOC107416127, LOC107410788, LOC107431504, LOC107404170, LOC107433854, LOC107430030, LOC107405884, LOC107432956, LOC107408797, LOC107419362, LOC107418218, LOC107407599, LOC107418571, LOC107418607, LOC107416386, LOC107415944, LOC107412512, LOC107405916, LOC107413053, LOC107413803, LOC107429798, LOC107420955,
LOC107435249, LOC107418665, LOC107410713, LOC107403959, LOC107427884, LOC107420866, LOC107432649, LOC107425812, LOC107413168, LOC107421026, LOC107427151, LOC107419993, LOC107426423, LOC107435284, LOC107418431, LOC107403659, LOC107413872, LOC107418740, LOC107433913, LOC107403539, LOC107412509, LOC107418473, LOC107421694, LOC107428793, LOC107424660,
LOC107414544, LOC107410551, LOC107430736, LOC107415180, LOC107417934, LOC107429385, LOC107413195, LOC107410826, LOC107425552, LOC107418525, LOC107411286, LOC107405018, LOC107405673, LOC107417258, LOC107422443, LOC107412709, LOC107431012, LOC107418605, LOC107408637, LOC107422851, LOC107410325, LOC107416987, LOC107408509, LOC107430313, LOC107404597,
LOC107433330, LOC107422104, LOC107434007, LOC107435473, LOC107427942, LOC107406648, LOC107426039, LOC107432497, LOC107431720, LOC107416078, LOC107422713, LOC107434445, LOC107416765, LOC107426618, LOC107430172, LOC107424331, LOC107405283, TRNAF-GAA, LOC107420472, LOC107413762, LOC107409071, LOC107404318, LOC107404993, LOC107414338, LOC107413489,
LOC107425191, LOC107408322, LOC107433746, LOC107409829, LOC107431825, LOC107409219, LOC107416812, LOC107403520, LOC107435720, LOC107424569, LOC107423596, LOC107430539, LOC107433700, LOC107419226, LOC107409997, LOC107427628, LOC107419472, LOC107404018, LOC107432255, LOC107412935, LOC107417237, LOC107420086, LOC107406984, LOC107411426, LOC107420384,
LOC107434083, LOC107403398, LOC107426916, LOC107404949, LOC107431530, LOC107409760, LOC107429781, LOC107425637, LOC107406203, LOC107413676, LOC107408770, LOC107419960, LOC107407800, LOC107422899, LOC107411282, LOC107406430, LOC107407645, LOC107428497, LOC107431755, LOC107429255, LOC107426055, LOC107425591, LOC107432024, LOC107421259, LOC107410523,
LOC107432661, LOC107409508, LOC107429739, LOC107423313, LOC107407634, LOC107404316, LOC107433297, LOC107418177, LOC107425325, LOC107417126, LOC107410345, LOC107434319, LOC107409354, TRNAA-UGC, LOC107423354, LOC107405954, LOC107425866, LOC107418009, LOC107419843, LOC107424179, LOC107427808, LOC107411390, LOC107424140, LOC107416242, LOC107412362,
LOC107417136, LOC107431381, LOC107408548, LOC107434505, LOC107405392, LOC107426218, LOC107412835, LOC107406253, LOC107428222, LOC107429435, LOC107407728, LOC107410674, LOC107405627, LOC107409275, LOC107418290, LOC107426537, LOC107408119, LOC107422762, LOC107412608, LOC107414262, LOC107421029, LOC107434888, LOC107409175, LOC107426906, LOC107421940,
LOC107409702, LOC107405603, LOC107405607, LOC107406126, LOC107404990, LOC107412269, LOC107431818, LOC107411097, LOC107414276, LOC107435127, LOC107411582, LOC107431544, LOC107417829, LOC107420477, LOC107411872, LOC107407747, LOC107411736, LOC107420396, LOC107406609, LOC107433169, LOC107407930, LOC107435574, LOC107406541, LOC107412960, LOC107411195,
LOC107406774, LOC107419247, LOC107419434, LOC107426590, LOC107405373, LOC107406538, LOC107427246, LOC107404790, LOC107404710, LOC107424170, LOC107423235, LOC107431738, LOC107427216, LOC107433003, LOC107435251, LOC107414282, LOC107424759, LOC107412504, LOC107419601, LOC107424055, LOC107405098, LOC107413047, LOC107421053, LOC107404099, LOC107416545,
LOC107409849, LOC107423585, LOC107407529, LOC107429369, LOC107410162, LOC107430756, LOC107429802, LOC107414739, LOC107426421, LOC107417319, LOC107417379, LOC107426316, LOC107424574, LOC107408834, LOC107404686, LOC107426094, LOC107430953, LOC107425413, LOC107413782, LOC107410368, LOC107404035, LOC107425669, LOC107418508, LOC107409701, LOC107406074,
LOC107429996, LOC107421626, LOC107407279, LOC107429252, LOC107429040, LOC107430782, LOC107431547, LOC107426468, LOC107408359, LOC107422242, LOC107411568, LOC107423150, LOC107408472, LOC107431735, LOC107403538, LOC107420928, LOC107435355, LOC107410663, LOC107428271, LOC107416680, LOC107416663, LOC107435037, LOC107409254, LOC107405219, LOC107428258,
LOC107421640, LOC107414134, LOC107406335, LOC107434855, LOC107425258, LOC107426951, LOC107422316, LOC107405973, LOC107429692, LOC107423927, LOC107420562, LOC107421571, LOC107405654, LOC107407854, LOC107435299, LOC107418733, LOC107427097, LOC107404730, LOC107423363, LOC107423513, LOC107419892, LOC107424406, LOC107430507, LOC107422368, LOC107408732,
LOC107408681, LOC107412393, LOC107404171, LOC107417806, LOC107414967, LOC107403946, LOC107414599, LOC107413564, LOC107407842, LOC107430167, LOC107423221, LOC107415915, LOC107423088, LOC107415216, LOC107403346, LOC107417743, LOC107413378, LOC107413657, LOC107424711, LOC107406688, LOC107415155, LOC107418138, LOC107431167, LOC107409521, LOC107408315,
LOC107405345, LOC107420821, LOC107424556, LOC107412503, LOC107410263, LOC107433975, LOC107406484, LOC107406577, LOC107425764, LOC107425625, LOC107429325, LOC107414769, LOC107416397, LOC107435275, LOC107424377, LOC107422445, LOC107424732, LOC107432118, LOC107404752, LOC107430899, LOC107412525, LOC107413775, LOC107405729, LOC107412894, LOC107403597,
LOC107429995, LOC107416172, LOC107418619, LOC107428039, LOC107433419, LOC107430940, LOC107431671, LOC107435698, LOC107419730, LOC107411083, LOC107410554, LOC107416758, LOC107410084, LOC107419930, LOC107410932, LOC107425001, LOC107409000, LOC107435411, LOC107404487, LOC107430372, LOC107408191, LOC107431803, LOC107429642, LOC107414508, LOC107431480,
LOC107425999, LOC107432269, LOC107416129, LOC107414992, LOC107408095, LOC107433926, LOC107430429, LOC107435328, LOC107434735, LOC107433445, LOC107433153, LOC107418175, LOC107421633, LOC107416592, LOC107413004, LOC107408287, LOC107412017, LOC107416587, LOC107434832, LOC107417604, LOC107433278, LOC107422632, LOC107433602, LOC107425373, LOC107435906,
LOC107414808, LOC107406953, LOC107424543, LOC107414664, LOC107404923, LOC107406539, LOC107415049, LOC107415181, LOC107430201, LOC107404979, LOC107428641, LOC107417315, LOC107410501, LOC107424977, LOC107412135, LOC107423860, LOC107418564, LOC107426180, LOC107429171, LOC107416988, LOC107404341, LOC107403531, LOC107406581, LOC107414962, LOC107428627,
LOC107418450, LOC107424321, LOC107404411, LOC107418465, LOC107418670, LOC107407480, LOC107403276, LOC107418700, LOC107432191, LOC107427358, LOC107430187, LOC107420698, LOC107408135, LOC107424358, LOC107405440, LOC107421657, LOC107408016, LOC107416360, LOC107428328, LOC107416025, LOC107429504, LOC107404636, LOC107423043, LOC107410429, LOC107415734,
LOC107409373, LOC107433751, LOC107428023, LOC107435841, LOC107429068, LOC107420619, LOC107423688, LOC107434367, LOC107420199, LOC107428890, LOC107433925, LOC107426762, LOC107434668, LOC107422005, LOC107431370, LOC107424938, LOC107424840, LOC107424839, LOC107404248, LOC107433315, LOC107421140, LOC107412515, LOC107425514, LOC107420902, LOC107419625,
LOC107429056, LOC107430748, LOC107413999, LOC107434227, LOC107422148, TRNAR-CCG, LOC107427094, LOC107419585, LOC107406612, LOC107422646, LOC107422687, LOC107428805, LOC107419564, LOC107405948, LOC107423216, LOC107408594, LOC107412462, LOC107423224, LOC107406266, LOC107405679, LOC107430097, LOC107417887, LOC107432180, LOC107431404, LOC107411664,
LOC107406398, LOC107407304, LOC107424558, LOC107432546, LOC107418636, LOC107430410, LOC107426212, LOC107431390, LOC107428721, LOC107419012, LOC107416809, LOC107406448, LOC107414436, LOC107428706, LOC107434164, LOC107418969, LOC107426890, LOC107433696, LOC107431731, LOC107416415, LOC107428585, LOC107403435, LOC107411563, LOC107412499, LOC107418758,
LOC107403351, LOC107427935, LOC107413315, LOC107422667, LOC107414323, LOC107412216, LOC107423543, LOC107421210, LOC107431328, LOC107435463, LOC107432539, LOC107414721, LOC107413434, LOC107435173, LOC107414822, LOC107410858, LOC107426790, LOC107423696, LOC107428971, LOC107413607, LOC107410912, LOC107411250, LOC107413106, LOC107415982, LOC107426154,
LOC107433997, LOC107411635, LOC107425819, LOC107418449, LOC107403458, LOC107411493, LOC107419893, LOC107423699, LOC107435005, LOC107417253, LOC107423537, LOC107422879, LOC107405593, LOC107414936, LOC107424299, LOC107423104, LOC107406160, LOC107411821, LOC107418291, LOC107408094, LOC107413332, LOC107414531, LOC107427049, LOC107435354, LOC107404761,
LOC107419221, LOC107416028, LOC107424616, LOC107420269, LOC107431881, LOC107408899, LOC107413153, LOC107434030, LOC107430241, LOC107426240, LOC107427765, LOC107425634, LOC107425980, LOC107403640, LOC107429124, LOC107417307, LOC107404418, LOC107435718, LOC107431579, LOC107412619, LOC107413571, LOC107406382, LOC107424893, LOC107433742, LOC107406913,
LOC107407912, LOC107432536, LOC107418309, LOC107404430, LOC107424526, LOC107427666, LOC107426437, LOC107404017, LOC107416623, LOC107415280, LOC107429428, LOC107416526, LOC107415883, LOC107405792, LOC107405502, LOC107433232, LOC107407517, LOC107420092, LOC107418222, LOC107408048, LOC107405604, LOC107435660, LOC107433250, LOC107422153, LOC107429606,
LOC107404141, LOC107412335, LOC107423495, LOC107415934, LOC107420133, LOC107403969, LOC107414414, LOC107407381, LOC107408183, LOC107418422, LOC107428200, LOC107432395, LOC107418631, LOC107417635, LOC107403266, LOC107414587, LOC107421345, LOC107429648, LOC107417115, LOC107406289, LOC107408313, LOC107408330, LOC107414708, LOC107416494, LOC107430955,
LOC107417349, LOC107426673, LOC107421882, LOC107405215, LOC107435897, LOC107412228, LOC107409136, LOC107413251, LOC107413812, LOC107433027, LOC107415673, LOC107430132, LOC107425555, LOC107431476, LOC107420951, LOC107435326, LOC107415102, LOC107408000, LOC107416322, LOC107422365, LOC107423793, LOC107421355, LOC107425371, LOC107417693, LOC107435855,
LOC107405009, LOC107419484, LOC107413070, LOC107409908, LOC107411880, LOC107415261, LOC107425750, LOC107420416, LOC107412975, LOC107419769, LOC107423715, LOC107433033, LOC107420012, LOC107435338, LOC107413674, LOC107403588, LOC107410303, LOC107421716, LOC107429550, LOC107404378, LOC107417189, LOC107418180, LOC107404522, LOC107411572, LOC107434885,
LOC107423014, LOC107428125, LOC107407473, LOC107404217, LOC107416555, LOC107423573, LOC107413601, LOC107415972, LOC107409124, LOC107409625, LOC107410434, LOC107418617, LOC107411516, LOC107409444, LOC107433100, LOC107407483, LOC107407984, LOC107413776, LOC107419370, LOC107411497, LOC107424593, LOC107411117, LOC107435360, LOC107413897, LOC107431276,
LOC107423953, LOC107433365, LOC107404198, LOC107405185, LOC107408370, LOC107433226, LOC107422796, LOC107423086, LOC107417113, LOC107423251, LOC107406224, LOC107419968, LOC107416575, LOC107407587, LOC107427968, LOC107426993, LOC107407536, LOC107404660, LOC107423129, LOC107413405, LOC107405614, LOC107413945, LOC107430243, LOC107423113, LOC107418913,
LOC107414355, LOC107404649, LOC107416274, LOC107414332, LOC107432225, LOC107416646, LOC107403746, LOC107429195, LOC107424381, LOC107420259, LOC107434847, LOC107417799, LOC107422358, LOC107409059, LOC107433915, LOC107419264, LOC107403262, LOC107404936, LOC107425063, LOC107413705, LOC107415716, LOC107412614, LOC107424034, LOC107421558, LOC107417119,
LOC107414844, LOC107418599, LOC107434805, LOC107415835, LOC107407046, LOC107411780, LOC107407236, LOC107415822, LOC107430078, LOC107420521, LOC107413637, LOC107431518, LOC107425435, LOC107421461, LOC107428338, LOC107406162, LOC107422620, LOC107433116, LOC107406517, LOC107432052, LOC107408580, LOC107409638, LOC107431341, LOC107432831, LOC107430437,
LOC107414465, LOC107423322, LOC107423986, LOC107404867, LOC107423282, LOC107417632, LOC107422475, LOC107403246, LOC107426898, LOC107428879, LOC107409792, LOC107429151, LOC107429332, LOC107418094, LOC107428329, LOC107427943, LOC107404554, LOC107421532, LOC107433353, LOC107404299, LOC107405168, LOC107418506, LOC107426222, LOC107404779, LOC107428070,
LOC107421203, LOC107414916, LOC107410570, LOC107416904, LOC107420549, LOC107415912, LOC107422628, LOC107423022, LOC107423997, LOC107434725, LOC107430618, LOC107427411, LOC107426738, LOC107432047, LOC107432329, LOC107412305, LOC107425233, LOC107431080, LOC107414716, LOC107433780, LOC107432570, LOC107419291, LOC107435175, LOC107411086, LOC107405557,
LOC107408131, LOC107407601, LOC107413543, LOC107422463, LOC107419784, LOC107419611, LOC107422398, LOC107428217, LOC107411450, LOC107418342, LOC107410607, LOC107430499, LOC107413100, LOC107421082, LOC107412029, LOC107412128, LOC107412084, LOC107404307, LOC107430002, LOC107411851, LOC107412367, TRNAT-GGU, LOC107429127, LOC107415817, LOC107435453,
LOC107435856, LOC107405032, LOC107418611, LOC107427541, LOC107411242, LOC107410557, LOC107407849, LOC107404983, LOC107425490, LOC107410494, LOC107405558, LOC107421251, LOC107404417, LOC107414869, LOC107403488, LOC107433128, LOC107414232, LOC107410069, LOC107431485, LOC107426200, LOC107422230, LOC107417845, LOC107404108, LOC107425596, LOC107416759,
LOC107412860, LOC107410700, LOC107429044, LOC107409332, LOC107422948, LOC107408239, LOC107419364, LOC107433187, LOC107413615, LOC107435853, LOC107432155, LOC107432017, LOC107418549, LOC107420920, LOC107435266, LOC107425046, LOC107420386, LOC107413994, LOC107403976, LOC107413057, LOC107430599, LOC107405598, LOC107420623, LOC107407254, LOC107435327,
LOC107407132, LOC107426242, LOC107403411, LOC107403529, LOC107425249, LOC107403281, LOC107404065, LOC107419811, LOC107422200, LOC107432601, LOC107416317, LOC107408910, LOC107435714, LOC107406908, LOC107406555, LOC107405109, LOC107430905, LOC107429475, LOC107433462, LOC107431194, LOC107429002, LOC107426930, LOC107417125, LOC107429461, LOC107419751,
LOC107407763, LOC107427177, LOC107408114, LOC107418497, LOC107414289, LOC107416821, LOC107405702, LOC107409259, LOC107434733, LOC107409092, LOC107429305, LOC107404964, LOC107427060, LOC107405616, LOC107435168, LOC107411269, LOC107426042, LOC107430114, LOC107408582, LOC107418850, LOC107425180, LOC107407880, LOC107410440, LOC107423736, LOC107412501,
LOC107420609, LOC107432399, LOC107407178, LOC107422167, LOC107403824, LOC107424911, LOC107431886, LOC107435981, LOC107435540, LOC107423727, LOC107431073, LOC107408413, LOC107405216, LOC107430294, LOC107428130, LOC107405892, LOC107429078, LOC107413296, LOC107424811, LOC107407639, LOC107422386, LOC107433519, LOC107404472, LOC107433494, LOC107406536,
LOC107403947, LOC107433472, LOC107430544, LOC107424963, LOC107424118, LOC107428843, LOC107435784, LOC107433151, LOC107405246, LOC107425349, LOC107407939, LOC107416803, LOC107421661, LOC107419163, LOC107420233, LOC107406462, LOC107407504, LOC107433205, LOC107415331, LOC107414343, LOC107408839, LOC107414749, LOC107412561, LOC107406214, LOC107413589,
LOC107430379, LOC107411649, LOC107418498, LOC107414396, LOC107425352, LOC107416625, LOC107419721, LOC107423540, LOC107405670, LOC107425597, LOC107416181, LOC107429150, LOC107422640, LOC107435211, LOC107430901, LOC107414420, LOC107421599, LOC107419338, LOC107405205, LOC107428307, LOC107415397, LOC107423168, LOC107403646, LOC107416117, LOC107407879,
LOC107425181, LOC107417486, LOC107433782, LOC107435830, LOC107407821, LOC107420412, LOC107417066, LOC107419615, LOC107404513, LOC107423318, LOC107403624, LOC107414322, LOC107417228, LOC107429516, LOC107406301, LOC107419511, LOC107416838, LOC107431784, LOC107410276, LOC107418679, LOC107421343, LOC107429549, LOC107413316, LOC107428100, LOC107413161,
LOC107431273, LOC107423304, LOC107428128, LOC107404533, LOC107421191, LOC107434368, LOC107417376, LOC107430556, LOC107408124, LOC107421028, LOC107403455, LOC107423571, LOC107430975, LOC107420352, LOC107416991, LOC107404550, LOC107429507, LOC107415424, LOC107406834, LOC107412606, LOC107426823, LOC107412959, LOC107417428, LOC107422538, LOC107435089,
LOC107403469, LOC107407943, LOC107435025, LOC107434482, LOC107426752, LOC107412199, LOC107430735, LOC107431218, LOC107420088, LOC107411908, LOC107434657, LOC107434690, LOC107435085, LOC107429217, LOC107410918, LOC107417862, LOC107416833, LOC107429885, LOC107424956, LOC107422890, LOC107423146, LOC107412204, LOC107435854, LOC107432702, LOC107403414,
LOC107418064, LOC107412257, LOC107424480, LOC107417247, LOC107430209, LOC107420800, LOC107430041, LOC107420710, LOC107408600, LOC107405682, LOC107424973, LOC107404260, LOC107415050, LOC107429565, LOC107427996, LOC107416254, LOC107411251, LOC107413049, LOC107430147, LOC107420803, LOC107407714, LOC107413716, LOC107416845, LOC107416898, LOC107433670,
LOC107413064, LOC107413149, LOC107412037, LOC107406997, LOC107418458, LOC107413354, LOC107429142, LOC107408192, LOC107428808, LOC107416641, LOC107403510, LOC107406182, LOC107405524, LOC107409474, LOC107415045, LOC107422103, LOC107412071, LOC107408540, LOC107435537, LOC107433216, LOC107432156, LOC107432924, LOC107427148, LOC107412471, LOC107433375,
LOC107421812, LOC107415600, LOC107428072, LOC107426366, LOC107427990, LOC107413840, LOC107425255, LOC107430324, LOC107404768, LOC107415292, LOC107429814, LOC107413457, LOC107423517, LOC107410111, LOC107433396, LOC107411608, LOC107422391, LOC107425728, LOC107414113, LOC107425879, LOC107416383, LOC107433891, LOC107420669, LOC107429668, LOC107420736,
LOC107431611, LOC107413550, LOC107420367, LOC107427549, LOC107423336, LOC107412449, LOC107420783, LOC107434663, LOC107405227, LOC107408190, LOC107421699, LOC107429825, LOC107433672, LOC107412500, LOC107415764, LOC107417232, LOC107410222, LOC107408244, LOC107423388, LOC107406307, LOC107406636, LOC107424014, LOC107407439, LOC107433697, LOC107421021,
LOC107405671, LOC107404538, LOC107408705, LOC107431192, LOC107405570, LOC107434822, LOC107408233, LOC107421346, LOC107423535, LOC107433840, LOC107429076, LOC107429422, LOC107414931, LOC107428350, LOC107423018, LOC107432564, LOC107411658, LOC107426428, LOC107429778, LOC107407145, LOC107412055, LOC107423257, LOC107411142, LOC107410081, LOC107435866,
LOC107420588, LOC107414932, LOC107412562, LOC107428243, LOC107435972, LOC107404371, LOC107419632, LOC107406133, LOC107417684, LOC107412042, LOC107423707, LOC107409343, LOC107404541, LOC107407537, LOC107428973, LOC107413554, LOC107408013, LOC107421868, LOC107431057, LOC107426668, LOC107422419, LOC107410430, LOC107411891, LOC107427392, LOC107412737,
LOC107425809, LOC107426319, LOC107413177, LOC107428055, LOC107409670, LOC107412445, LOC107431607, LOC107433475, LOC107424725, LOC107433005, LOC107408290, LOC107433857, LOC107419298, LOC107408970, LOC107421279, LOC107417994, LOC107414801, LOC107407514, LOC107422584, LOC107419942, LOC107405953, LOC107407862, LOC107431952, LOC107407944, LOC107411256,
LOC107433517, LOC107411919, TRNAP-UGG, LOC107417992, LOC107419023, LOC107428318, LOC107434292, LOC107409128, LOC107425336, LOC107413804, LOC107410506, LOC107425376, LOC107433985, LOC107430719, LOC107419995, LOC107422142, LOC107404185, LOC107408219, LOC107406801, LOC107432516, LOC107419474, LOC107411367, LOC107410807, LOC107431616, LOC107414791,
LOC107431490, LOC107422564, LOC107410104, LOC107406497, LOC107410474, LOC107413054, LOC107410870, LOC107414892, LOC107404055, LOC107416287, LOC107432112, LOC107421841, LOC107410710, LOC107425023, LOC107418779, LOC107411105, LOC107412493, LOC107415144, LOC107420949, LOC107421797, LOC107404664, LOC107411112, LOC107411580, LOC107433963, LOC107435332,
LOC107416296, LOC107423062, LOC107404698, LOC107419796, LOC107431697, LOC107406551, LOC107411330, LOC107418653, LOC107432154, LOC107430753, LOC107414517, LOC107426393, LOC107412741, LOC107431586, LOC107428181, LOC107414004, LOC107403317, LOC107428477, LOC107410185, LOC107433385, LOC107409286, LOC107415701, LOC107429439, LOC107424916, LOC107417857,
LOC107416547, LOC107418622, LOC107432945, LOC107425205, LOC107403456, LOC107412173, LOC107404963, LOC107411243, LOC107415187, LOC107427701, LOC107415127, LOC107420393, LOC107411438, LOC107404455, LOC107422438, LOC107429643, LOC107415876, LOC107428098, LOC107412192, LOC107408644, LOC107411951, LOC107424514, LOC107434360, LOC107434142, LOC107434809,
LOC107409022, LOC107423223, LOC107410851, LOC107408951, LOC107405367, LOC107419710, LOC107422363, LOC107413742, LOC107415672, LOC107421688, LOC107405033, LOC107428065, LOC107413128, LOC107419533, LOC107420131, LOC107417329, LOC107411565, LOC107423610, LOC107410655, LOC107426711, LOC107427048, LOC107423756, LOC107433739, LOC107411629, LOC107415718,
LOC107414016, LOC107423440, LOC107428816, LOC107422841, LOC107433310, LOC107418704, LOC107425203, LOC107410179, LOC107432976, LOC107410790, LOC107425762, LOC107429273, LOC107432822, LOC107407843, LOC107407179, LOC107409425, LOC107426018, LOC107433738, LOC107407242, LOC107434327, LOC107408920, LOC107421536, LOC107420761, LOC107430757, LOC107406016,
LOC107416389, LOC107420139, LOC107408417, LOC107424117, LOC107431805, LOC107415615, LOC107413006, LOC107412464, LOC107431628, LOC107407042, LOC107407761, LOC107434472, LOC107432318, LOC107431363, LOC107410294, LOC107428119, LOC107403544, LOC107433937, LOC107424442, LOC107432547, LOC107418265, LOC107426455, LOC107411159, LOC107429334, LOC107434514,
LOC107406062, LOC107434759, LOC107406452, LOC107420324, LOC107423600, LOC107435086, LOC107413269, LOC107422856, LOC107421867, LOC107425610, LOC107428611, LOC107421097, LOC107403384, LOC107435217, LOC107434868, LOC107410353, LOC107421564, LOC107421054, LOC107413468, LOC107427034, LOC107427847, LOC107430230, LOC107415005, LOC107408360, LOC107424035,
LOC107412091, LOC107417825, LOC107415707, LOC107421674, LOC107426127, LOC107435288, LOC107418551, LOC107431546, LOC107435164, LOC107410156, LOC107412514, LOC107405167, LOC107412657, LOC107432515, LOC107415733, LOC107428221, LOC107433343, LOC107433523, LOC107415401, LOC107429998, LOC107407365, LOC107418790, LOC107421866, LOC107416712, LOC107434903,
LOC107411368, LOC107425667, LOC107429709, LOC107422623, LOC107426897, LOC107415927, LOC107408178, LOC107409174, LOC107410330, LOC107413058, LOC107425364, LOC107403936, LOC107417574, LOC107409204, LOC107405688, LOC107434954, LOC107403763, LOC107414571, LOC107412301, LOC107424972, LOC107426751, LOC107415515, LOC107412794, LOC107434418, LOC107434201,
LOC107430818, LOC107408396, LOC107418686, LOC107417299, LOC107406545, LOC107408477, LOC107418469, LOC107428123, LOC107424799, LOC107417459, LOC107429486, LOC107418378, LOC107431140, LOC107432829, LOC107435512, LOC107408533, LOC107425266, LOC107432351, LOC107418482, LOC107423200, LOC107414968, LOC107415268, LOC107407272, LOC107433449, LOC107430701,
LOC107416657, LOC107421219, LOC107408055, LOC107414577, LOC107403507, LOC107435118, LOC107408642, LOC107412914, LOC107408220, LOC107406143, LOC107412079, LOC107434407, LOC107420373, LOC107420112, LOC107419809, LOC107434177, LOC107426837, LOC107411895, LOC107410225, LOC107425284, LOC107425882, LOC107408545, LOC107418070, LOC107431206, LOC107416016,
LOC107431559, LOC107408795, LOC107410441, LOC107435680, LOC107429826, LOC107434761, LOC107433275, LOC107413779, LOC107410407, LOC107431048, LOC107430108, LOC107412206, LOC107416670, LOC107412878, LOC107423807, LOC107421913, LOC107410549, LOC107427744, LOC107409112, LOC107420536, LOC107422972, LOC107407871, LOC107411311, LOC107414908, LOC107426546,
LOC107403462, LOC107424866, LOC107423406, LOC107419005, LOC107418158, LOC107432836, LOC107405458, LOC107411161, LOC107431897, LOC107420424, LOC107423797, LOC107425557, LOC107434173, LOC107432726, LOC107423855, LOC107414214, LOC107424696, LOC107430639, LOC107420173, LOC107408115, LOC107410433, LOC107412629, LOC107406783, LOC107421370, LOC107430881,
LOC107408122, LOC107414880, LOC107425972, LOC107423404, LOC107416740, LOC107427194, LOC107421822, LOC107427044, LOC107433842, LOC107435526, LOC107428769, LOC107415079, LOC107419704, LOC107415129, LOC107421458, LOC107412148, LOC107415855, LOC107432582, LOC107405996, LOC107435539, LOC107425569, LOC107418160, LOC107420013, LOC107435322, LOC107407200,
LOC107433754, LOC107414827, LOC107416622, LOC107410418, LOC107419365, LOC107403399, LOC107431100, LOC107421120, LOC107419703, LOC107425558, LOC107417554, LOC107403517, LOC107407502, LOC107408003, LOC107413889, LOC107412826, LOC107412432, LOC107407273, LOC107425401, LOC107429157, LOC107414426, LOC107425504, LOC107432451, LOC107420056, LOC107426810,
LOC107407097, LOC107413659, LOC107428264, LOC107407492, LOC107408697, LOC107405494, LOC107413169, LOC107428118, LOC107409635, LOC107412578, LOC107430525, LOC107429162, LOC107425066, LOC107413336, LOC107412495, LOC107408667, LOC107424058, LOC107417512, LOC107428028, LOC107425362, LOC107406961, LOC107415084, LOC107428053, LOC107416468, LOC107403710,
LOC107415189, LOC107422737, LOC107427854, LOC107406282, LOC107415935, LOC107434971, LOC107413698, LOC107430354, LOC107412597, LOC107406601, LOC107428463, LOC107415067, LOC107403705, LOC107427366, LOC107411862, LOC107414731, LOC107412526, LOC107414653, LOC107425500, LOC107416485, LOC107422098, LOC107419754, LOC107415711, LOC107408785, LOC107418801,
LOC107425345, LOC107430125, LOC107407677, LOC107409870, LOC107429644, LOC107404261, LOC107435091, LOC107424372, LOC107420355, LOC107404490, LOC107422589, LOC107423381, LOC107432410, TRNAS-AGA, LOC107406924, LOC107429278, LOC107415810, LOC107413370, LOC107426863, LOC107419515, LOC107423865, LOC107408062, LOC107409830, LOC107410789, LOC107408282

Product: protein BASIC PENTACYSTEINE2
